# Phosphonate and phosphinate metabolism - Cupriavidus pinatubonensis JMP134
KEGG pathway reu00440
Organism: Cupriavidus pinatubonensis JMP134 (Prokaryotes > Bacteria > Betaproteobacteria > Cupriavidus)
The steps and any description are KEGG's general ones. This genome's genes are matched to them by orthology.
Class: Metabolism > Metabolism of other amino acids

Natural products containing carbon-phosphorous bonds, so-called C-P compounds, are derivatives of phosphonate and phosphinate with substitution of alkyl group for hydrogen of phosphorus-hydrogen bonds. C-P compounds have been found in many organisms, but only protists and bacteria, mostly Actinobacteria, have biosynthetic capacity. A common reaction in the biosynthetic pathway is C-P bond forming reaction from phosphoenolpyruvate (PEP) to phosphonopyruvate (PnPy) catalyzed by PEP phosphomutase. 2-Aminoethylphosphonate (AEP) is the most abundant C-P compound in the natural world. AEP derivatives include phosphonoprotein, phosphonoglycan, and phosphonolipid. Other known C-P compounds are bioactive substances used in medicine (antibiotics) and agriculture (herbicide) such as fosfomycin, FR-33289, rhizocticin, and bialaphos.

## Reactions
Phosphonoacetaldehyde => Phosphonoacetate. Phosphonoacetaldehyde + NAD+ + H2O <=> Phosphonoacetate + NADH + H+ (R04251, EC 1.2.1.-). Catalysed by phosphonoacetaldehyde dehydrogenase: Reut_B3721, Reut_B5877.
Phosphonoacetate => Acetate. Phosphonoacetate + H2O <=> Acetate + Orthophosphate (R00318, EC 3.11.1.2). Catalysed by phosphonoacetate hydrolase: Reut_B3720, Reut_B5876.
Methylphosphonate => alpha-D-Ribose 1-methylphosphonate 5-triphosphate. ATP + Methylphosphonate <=> alpha-D-Ribose 1-methylphosphonate 5-triphosphate + Adenine (R10185, EC 2.7.8.37). Catalysed by alpha-D-ribose 1-methylphosphonate 5-triphosphate synthase subunit PhnL: Reut_B4191; alpha-D-ribose 1-methylphosphonate 5-triphosphate synthase subunit PhnI: Reut_B4188; alpha-D-ribose 1-methylphosphonate 5-triphosphate synthase subunit PhnH: Reut_B4187; alpha-D-ribose 1-methylphosphonate 5-triphosphate synthase subunit PhnG: Reut_B4186.
alpha-D-Ribose 1-methylphosphonate 5-triphosphate => alpha-D-Ribose 1-methylphosphonate 5-phosphate. alpha-D-Ribose 1-methylphosphonate 5-triphosphate + H2O <=> alpha-D-Ribose 1-methylphosphonate 5-phosphate + Diphosphate (R10186, EC 3.6.1.63). Catalysed by alpha-D-ribose 1-methylphosphonate 5-triphosphate diphosphatase: Reut_B4184, Reut_B4192.
alpha-D-Ribose 1-methylphosphonate 5-phosphate => Methane + alpha-D-Ribose 1,2-cyclic phosphate 5-phosphate. alpha-D-Ribose 1-methylphosphonate 5-phosphate + S-Adenosyl-L-methionine + Reduced acceptor <=> alpha-D-Ribose 1,2-cyclic phosphate 5-phosphate + Methane + L-Methionine + 5'-Deoxyadenosine + Acceptor (R10204, EC 4.7.1.1). Catalysed by alpha-D-ribose 1-methylphosphonate 5-phosphate C-P lyase: Reut_B4189.
2-Aminoethylphosphonate => Phosphonoacetaldehyde. 2-Aminoethylphosphonate + Pyruvate <=> Phosphonoacetaldehyde + L-Alanine (R04152, EC 2.6.1.37). Catalysed by 2-aminoethylphosphonate-pyruvate transaminase: Reut_B3718, Reut_B5871.

## Compounds on the reference map, across all species
Pyruvate; Acetate; Glycine; Formate; Phosphoenolpyruvate; Acetaldehyde; D-Ribose 5-phosphate; D-Ribose 1,5-bisphosphate; Methane; 3-Phosphonopyruvate; Phosphonoacetaldehyde; 2-Aminoethylphosphonate; L-Phosphinothricin; 2-Amino-3-phosphonopropanoate; CMP-2-aminoethylphosphonate; CMP-N-trimethyl-2-aminoethylphosphonate; Diacylglyceryl-2-aminoethylphosphonate; Diacylglyceryl-N-trimethyl-2-aminoethylphosphonate; Lipophosphonoglycan; (2-Amino-1-hydroxyethyl)phosphonate; N-Monomethyl-2-aminoethylphosphonate; N-Dimethyl-2-aminoethylphosphonate; Ceramide 2-aminoethylphosphonate; Phosphonoacetate; Ciliatocholate; 1-Carboxyvinyl carboxyphosphonate; 3-(Hydrohydroxyphosphoryl)pyruvate; 2-Hydroxyethylphosphonate; Hydroxymethylphosphonate; Phosphonoformate; Bialaphos; N-Trimethyl-2-aminoethylphosphonate; Rhizocticin B; 2-Oxo-4-phosphonobutanoate; FR 900098; Formylphosphonate; Rhizocticin A; Phosphonoformyl-CMP; 2-Phosphinomethylmalate; Deamino-alpha-keto-demethylphosphinothricin; N-Acetyldemethylphosphinothricin; N-Acetyldemethylphosphinothricin tripeptide; N-Acetylbialaphos; N-Acetylphosphinothricin; Rhizocticin C; Rhizocticin D; Demethylphosphinothricin; Methylphosphonate; alpha-D-Ribose 1-methylphosphonate 5-triphosphate; alpha-D-Ribose 1-methylphosphonate 5-phosphate; alpha-D-Ribose 1,2-cyclic phosphate 5-phosphate; D-Ribose 2,5-bisphosphate; 3-Phosphinomethylmalate; 2-Acetamidoethylphosphonate; N-Ethylacetamide; (R)-2-(Phosphonomethyl)malate; (1R)-(2-Amino-1-hydroxyethyl)phosphonate

## Related pathways
Glycolysis / Gluconeogenesis; Pentose phosphate pathway; Glycine, serine and threonine metabolism
